A KEGG organism pathway
Organism: Thermococcus aggregans (Prokaryotes > Archaea > Methanobacteriota > Thermococcus)
The steps and any description are KEGG's general ones. This genome's genes are matched to them by orthology.
Only part of this genome's gene assignments is listed here.

Genes:
* eif2g (NF865_09395): translation initiation factor 2 subunit 3 [K03242]

The pathway described above: Integrated stress response (ISR) signaling pathway - Thermococcus aggregans
KEGG pathway tagg04156
Class: Cellular Processes > Cell growth and death
